EMBL GEMs Nonomuraea coxensis DSM 45129: Aromatic Compounds Degradation, Toluene Pathway
Organism: Nonomuraea coxensis DSM 45129
18 reactions and 8 genes.
The model file names no subsystems; reactions are grouped by the subsystem or pathway that their identifiers have in BiGG, VMH, KEGG or MetaCyc, so a group may be only a fragment of its pathway.

- O2 + Catechol -> 2-Hydroxymuconate semialdehyde in the cytosol. Catechol 2 3 dioxygenase (EC 1.13.11.2), encoded by WP_020545901.1.
- H2O + NAD+ + 2-Hydroxymuconate semialdehyde -> 3 H+ + NADH + 2-Hydroxymuconate in the cytosol. 2 Hydroxymuconate semialdehyde (EC 1.2.1.85), encoded by WP_051112425.1.
- 2-Hydroxymuconate <-> 4-oxalocrotonate in the cytosol. 4 oxalocrotonate tautomerase (EC 5.3.2.6), encoded by WP_020541062.1.
- H+ + 4-oxalocrotonate -> CO2 + 2-Oxopent-4-enoate in the cytosol. 4 oxalocrotonate decarboxylase, encoded by WP_033408171.1.
- H2O + 2-Hydroxymuconate semialdehyde -> Formate + 2 H+ + 2-Oxopent-4-enoate in the cytosol. 2 hydroxymuconic semi aldehyde (EC 3.7.1.9), encoded by WP_020544231.1.
- H+ + NADH + O2 + P-methyltoluene -> H2O + NAD+ + 4-methylbenzyl alcohol in the cytosol. Toluene monooxygenase  pWW0 (EC 1.14.13.-), no gene assigned.
- NAD+ + 4-methylbenzyl alcohol -> H+ + NADH + P-methylbenzaldehyde in the cytosol. Benzyl alcohol dehydrogenase (EC 1.1.1.90), encoded by WP_026214395.1.
- H2O + NAD+ + P-methylbenzaldehyde -> 2 H+ + NADH + P-toluate in the cytosol. Benzaldehyde dehydrogenase (EC 1.2.1.28, 1.2.1.3, 1.2.1.7), encoded by WP_020543538.1.
- H+ + NADH + O2 + P-toluate -> NAD+ + Cis-1,2-Dihydroxy-4-methylcyclohexa-3,5-diene-1-carboxylate in the cytosol. Benzoate 1 2 dioxygenase (EC 1.14.12.-), no gene assigned.
- NAD+ + Cis-1,2-Dihydroxy-4-methylcyclohexa-3,5-diene-1-carboxylate -> CO2 + NADH + 4-Methylcatechol in the cytosol. 1 2 dihydrodihydroxybenzoate dehydrogenase (EC 1.3.1.67), no gene assigned.
- O2 + 4-Methylcatechol -> H+ + 2-Hydroxy-5-methyl-cis,cis-muconic semialdehyde in the cytosol. Catechol 2 3 dioxygenase (EC 1.13.11.2), encoded by WP_020545901.1.
- H2O + NAD+ + 2-Hydroxy-5-methyl-cis,cis-muconic semialdehyde -> 2 H+ + NADH + 2-Hydroxy-5-methyl-cis,cis-muconate in the cytosol. 2 Hydroxymuconate semialdehyde (EC 1.2.1.85), encoded by WP_051112425.1.
- 2-Hydroxy-5-methyl-cis,cis-muconate <-> 2-oxo-5-methyl-cis-muconate in the cytosol. 4 oxalocrotonate tautomerase  pXylene (EC 5.3.2.6), encoded by WP_020541062.1.
- H+ + 2-oxo-5-methyl-cis-muconate -> CO2 + 2-Hydroxy-cis-hex-2,4-dienoate in the cytosol. 4 oxalocrotonate decarboxylase p xylene (EC 4.1.1.77), encoded by WP_033408171.1.
- H2O + 2-Hydroxy-cis-hex-2,4-dienoate -> 4-Hydroxy-2-oxohexanoic acid in the cytosol. 2 oxopent 4 enoate hydratase p xylene (EC 4.2.1.132), no gene assigned.
- 4-Hydroxy-2-oxohexanoic acid -> Propanal + Pyruvate in the cytosol. 4-hydroxy-2-oxopentanoate aldolase(p-xylene) (EC 4.1.3.43), encoded by WP_020547038.1.
- H2O + 2-Hydroxy-5-methyl-cis,cis-muconic semialdehyde -> Formate + H+ + 2-Hydroxy-cis-hex-2,4-dienoate in the cytosol. 2 hydroxymuconic semi aldehyde  p xylene (EC 3.7.1.9), encoded by WP_020544231.1.
- H+ + NADH + O2 + Toluene -> H2O + NAD+ + Benzyl alcohol in the cytosol. Toluene monooxygenase  pWW0 (EC 1.14.13, 1.14.13.), no gene assigned.

Genes: WP_026214395.1, WP_020543538.1, WP_020545901.1, WP_033408171.1, WP_020541062.1, WP_051112425.1, WP_020544231.1, WP_020547038.1